Arginine and proline metabolism - Yoonia rhodophyticola
KEGG pathway yrh00330
Organism: Yoonia rhodophyticola (Prokaryotes > Bacteria > Alphaproteobacteria > Yoonia)
Derived from the reference map by orthology, which does not show that the pathway is active here.
Only part of this genome's gene assignments is listed here.
Class: Metabolism > Amino acid metabolism

## Proline biosynthesis, glutamate => proline (module M00015, complete in this genome)
(1) L-Glutamate => L-Glutamyl 5-phosphate. ATP + L-Glutamate <=> ADP + L-Glutamyl 5-phosphate (R00239, EC 2.7.2.11). Catalysed by glutamate 5-kinase: proB (AABB31_15095).
(2) L-Glutamyl 5-phosphate => L-Glutamate 5-semialdehyde. Reaction R03313.
(3) L-Glutamate 5-semialdehyde <=> (S)-1-Pyrroline-5-carboxylate. L-Glutamate 5-semialdehyde <=> (S)-1-Pyrroline-5-carboxylate + H2O (R03314). Non-enzymatic.
(4) (S)-1-Pyrroline-5-carboxylate <=> L-Proline. L-Proline + NADP+ <=> (S)-1-Pyrroline-5-carboxylate + NADPH + H+ (R01251, EC 1.5.1.2). Catalysed by pyrroline-5-carboxylate reductase: proC (AABB31_01185), proC (AABB31_11010).

## Proline degradation, proline => glutamate (module M00970, complete in this genome)
(1) L-Proline => (S)-1-Pyrroline-5-carboxylate. L-Proline + Quinone <=> (S)-1-Pyrroline-5-carboxylate + Hydroquinone (R01253, EC 1.5.5.2). Catalysed by RHH-type transcriptional regulator, proline utilization regulon repressor / proline dehydrogenase / delta 1-pyrroline-5-carboxylate dehydrogenase: putA (AABB31_19770).
(2) (S)-1-Pyrroline-5-carboxylate <=> L-Glutamate 5-semialdehyde. L-Glutamate 5-semialdehyde <=> (S)-1-Pyrroline-5-carboxylate + H2O (R03314). Non-enzymatic.
(3) L-Glutamate 5-semialdehyde => L-Glutamate. L-Glutamate 5-semialdehyde + NADP+ + H2O <=> L-Glutamate + NADPH + H+ (R13148, EC 1.2.1.88). Catalysed by RHH-type transcriptional regulator, proline utilization regulon repressor / proline dehydrogenase / delta 1-pyrroline-5-carboxylate dehydrogenase: putA.

## Further reactions
- Agmatine => Putrescine. Agmatine + H2O <=> Putrescine + Urea (R01157, EC 3.5.3.11). Catalysed by agmatinase: speB (AABB31_14320).
- (S)-1-Pyrroline-5-carboxylate <=> L-Proline. L-Proline + NAD+ <=> (S)-1-Pyrroline-5-carboxylate + NADH + H+ (R01248, EC 1.5.1.2). Catalysed by pyrroline-5-carboxylate reductase: proC.
- L-Arginine => L-Ornithine. L-Arginine + H2O <=> L-Ornithine + Urea (R00551, EC 3.5.3.1). Catalysed by arginase: rocF (AABB31_14100).
- 4-Guanidinobutanoate <=> 4-Aminobutanoate. 4-Guanidinobutanoate + H2O <=> 4-Aminobutanoate + Urea (R01990, EC 3.5.3.7). Catalysed by guanidinobutyrase: speB (AABB31_14325).
- L-Glutamate 5-semialdehyde => L-Glutamate. L-Glutamate 5-semialdehyde + NAD+ + H2O <=> L-Glutamate + NADH + H+ (R00245, EC 1.2.1.88). Catalysed by RHH-type transcriptional regulator, proline utilization regulon repressor / proline dehydrogenase / delta 1-pyrroline-5-carboxylate dehydrogenase: putA.
- (S)-1-Pyrroline-5-carboxylate => L-Glutamate. (S)-1-Pyrroline-5-carboxylate + NAD+ + 2 H2O <=> L-Glutamate + NADH + H+ (R00707, EC 1.2.1.88). Catalysed by RHH-type transcriptional regulator, proline utilization regulon repressor / proline dehydrogenase / delta 1-pyrroline-5-carboxylate dehydrogenase: putA.
- L-1-Pyrroline-3-hydroxy-5-carboxylate => Hydroxyproline. Hydroxyproline + NAD+ <=> L-1-Pyrroline-3-hydroxy-5-carboxylate + NADH + H+ (R03291, EC 1.5.1.2). Catalysed by pyrroline-5-carboxylate reductase: proC.
- L-1-Pyrroline-3-hydroxy-5-carboxylate => Hydroxyproline. Hydroxyproline + NADP+ <=> L-1-Pyrroline-3-hydroxy-5-carboxylate + NADPH + H+ (R03293, EC 1.5.1.2). Catalysed by pyrroline-5-carboxylate reductase: proC.
- L-4-Hydroxyglutamate semialdehyde => L-erythro-4-Hydroxyglutamate. L-erythro-4-Hydroxyglutamate + NADH + H+ <=> L-4-Hydroxyglutamate semialdehyde + NAD+ + H2O (R05051, EC 1.2.1.88). Catalysed by RHH-type transcriptional regulator, proline utilization regulon repressor / proline dehydrogenase / delta 1-pyrroline-5-carboxylate dehydrogenase: putA.
- L-1-Pyrroline-3-hydroxy-5-carboxylate => L-erythro-4-Hydroxyglutamate. L-1-Pyrroline-3-hydroxy-5-carboxylate + NAD+ + 2 H2O <=> L-erythro-4-Hydroxyglutamate + NADH + H+ (R04444, EC 1.2.1.88). Catalysed by RHH-type transcriptional regulator, proline utilization regulon repressor / proline dehydrogenase / delta 1-pyrroline-5-carboxylate dehydrogenase: putA.
- L-1-Pyrroline-3-hydroxy-5-carboxylate => L-erythro-4-Hydroxyglutamate. L-1-Pyrroline-3-hydroxy-5-carboxylate + NADP+ + 2 H2O <=> L-erythro-4-Hydroxyglutamate + NADPH + H+ (R04445, EC 1.2.1.88). Catalysed by RHH-type transcriptional regulator, proline utilization regulon repressor / proline dehydrogenase / delta 1-pyrroline-5-carboxylate dehydrogenase: putA.
- Peptide => L-Proline. Peptide + H2O <=> L-Proline + Peptide (R00135, EC 3.4.11.5). Catalysed by proline iminopeptidase: pip (AABB31_04265).

## Modules complete in this genome
- Polyamine biosynthesis, arginine => ornithine => putrescine (M00134)
- Proline biosynthesis, glutamate => proline (M00015)
- Proline degradation, proline => glutamate (M00970)
